C5-Branched dibasic acid metabolism - Blautia sp. SC05B48
KEGG pathway blab00660
Organism: Blautia sp. SC05B48 (Prokaryotes > Bacteria > Clostridia > Blautia)
Projected from a reference pathway through KEGG orthologs, so not all of it need apply to this organism.
Class: Metabolism > Carbohydrate metabolism

Isoleucine biosynthesis, pyruvate => 2-oxobutanoate (module M00535, partly present)
1) Pyruvate => (R)-2-Methylmalate. Reaction R07399. No gene is listed for this step.
2) (R)-2-Methylmalate <=> 2-Methylmaleate. (R)-2-Methylmalate <=> 2-Methylmaleate + H2O (R03896, EC 4.2.1.35). Catalysed by 3-isopropylmalate/(R)-2-methylmalate dehydratase large subunit: EYS05_14020, EYS05_14030; 3-isopropylmalate/(R)-2-methylmalate dehydratase small subunit: leuD (EYS05_14015), EYS05_14025.
3) 2-Methylmaleate <=> D-erythro-3-Methylmalate. 2-Methylmaleate + H2O <=> D-erythro-3-Methylmalate (R03898, EC 4.2.1.35). Catalysed by 3-isopropylmalate/(R)-2-methylmalate dehydratase large subunit: EYS05_14020, EYS05_14030; 3-isopropylmalate/(R)-2-methylmalate dehydratase small subunit: leuD, EYS05_14025.
4) D-erythro-3-Methylmalate <=> 2-Oxobutanoate. 2-Oxobutanoate + CO2 + NADH + H+ <=> D-erythro-3-Methylmalate + NAD+ (R00994, EC 1.1.1.85). Catalysed by 3-isopropylmalate dehydrogenase: leuB (EYS05_01145).

Further reactions
  Pyruvate => (S)-2-Acetolactate. (S)-2-Acetolactate + CO2 <=> 2 Pyruvate (R00226, EC 2.2.1.6). Catalysed by acetolactate synthase I/II/III large subunit: ilvB (EYS05_01135), EYS05_05085, ilvB (EYS05_09610); acetolactate synthase I/III small subunit: ilvN (EYS05_09605), ilvN (EYS05_17045).
